Path2Models BMID000000141934: Glyoxylate and dicarboxylate metabolism
Organism: Candida tropicalis (strain ATCC MYA-3404 / T1)
18 reactions and 23 genes.
The model assigns no subsystems; reactions are grouped by the KEGG pathway of their KEGG reaction, so a group may be only a fragment of its pathway. Arrows are two-way because the pipeline did not curate directions.

1. isocitrate hydro-lyase (cis-aconitate-forming), EC 4.2.1.3
   H2O + cis-aconitate(3-) <-> isocitrate(3-)  (intracellular)
   Genes: ACO2 or ACO1

2. isocitrate glyoxylate-lyase (succinate-forming), EC 4.1.3.1
   isocitrate(3-) <-> succinate(2-) + glyoxylate  (intracellular)
   Genes: ICL1

3. L-Serine:glyoxylate aminotransferase, EC 2.6.1.45
   L-serine + glyoxylate <-> glycine + 3-hydroxypyruvate  (intracellular)
   Genes: CTRG_02765 or SHM1 or SHM2

4. 5,10-Methylenetetrahydrofolate:glycine hydroxymethyltransferase, EC 2.1.2.1
   (6R)-5,10-methylenetetrahydrofolate + H2O + glycine <-> L-serine + (6S)-5,6,7,8-tetrahydrofolate  (intracellular)
   Genes: SHM1 or SHM2 or GCV1

5. glycine synthase, EC 1.4.4.2, 1.8.1.4, 2.1.2.10
   glycine + (6S)-5,6,7,8-tetrahydrofolate + NAD(+) <-> NADH(2-) + CO(2) + NH4(+) + (6R)-5,10-methylenetetrahydrofolate  (intracellular)
   Genes: GCV3 or GCV1

6. Formate:NAD+ oxidoreductase, EC 1.2.1.2
   formate + NAD(+) <-> NADH(2-) + CO(2)  (intracellular)
   Genes: FDH1 or CTRG_05359

7. (S)-malate:NAD+ oxidoreductase, EC 1.1.1.299, 1.1.1.37, 1.1.1.38
   H(+) + NADH(2-) + oxaloacetate <-> NAD(+) + (S)-malate  (intracellular)
   Genes: MDH1-1 or MDH1 or MDH1-3

8. acetyl-CoA:glyoxylate C-acetyltransferase (thioester-hydrolysing, carboxymethyl-forming), EC 2.3.3.9, 4.1.3.2
   H2O + acetyl-CoA(4-) + glyoxylate <-> H(+) + CoA + (S)-malate  (intracellular)
   Genes: MLS1

9. L-Glutamate:ammonia ligase (ADP-forming), EC 6.3.1.2
   H(+) + L-glutamine zwitterion + ADP + phosphate <-> NH4(+) + ATP + L-glutamate  (intracellular)
   Genes: GLN1

10. Glycine:2-oxoglutarate aminotransferase, EC 2.6.1.4, 2.6.1.44
   2-oxoglutarate + glycine <-> glyoxylate + L-glutamate  (intracellular)
   Genes: CTRG_02765 or DAO1

11. Formamide amidohydrolase, EC 3.5.1.49
   formamide + H2O <-> NH4(+) + formate  (intracellular)
   Genes: CTRG_02387

12. N-Formyl-L-kynurenine amidohydrolase, EC 3.5.1.9
   H(+) + L-kynurenine zwitterion + formate <-> N-formyl-L-kynurenine zwitterion + H2O  (intracellular)
   Genes: CTRG_03703

13. citrate hydro-lyase (cis-aconitate-forming), EC 4.2.1.3, 4.2.1.4
   H2O + cis-aconitate(3-) <-> citrate  (intracellular)
   Genes: ACO2 or ACO1

14. acetyl-CoA:oxaloacetate C-acetyltransferase (thioester-hydrolysing), EC 2.3.3.1, 2.3.3.3, 4.1.3.7
   H2O + acetyl-CoA(4-) + oxaloacetate <-> H(+) + CoA + citrate  (intracellular)
   Genes: CIT1

15. Acetyl-CoA:acetyl-CoA C-acetyltransferase, EC 2.3.1.16, 2.3.1.9
   CoA + acetoacetyl-CoA(4-) <-> 2 acetyl-CoA(4-)  (intracellular)
   Genes: ERG10

16. ATP:(R)-glycerate 3-phosphotransferase, EC 2.7.1.31
   H(+) + 3-phospho-D-glycerate + ADP <-> D-glycerate + ATP  (intracellular)
   Genes: CTRG_05901

17. D-Ribulose 1,5-bisphosphate oxygenase, EC 4.1.1.-, 4.1.1.39
   2 H(+) + 3-phospho-D-glycerate + 2-phosphonatoglycolate(3-) <-> D-ribulose 1,5-bisphosphate(4-) + dioxygen  (intracellular)
   Genes: CTRG_04677

18. hydrogen-peroxide:hydrogen-peroxide oxidoreductase, EC 1.11.1.21, 1.11.1.6
   2 H2O + dioxygen <-> 2 hydrogen peroxide  (intracellular)
   Genes: CAT1

Genes: ACO2, ACO1, CIT1, MDH1-1, MDH1, MDH1-3, ERG10, GLN1, CTRG_05901, CTRG_02765, SHM1, SHM2, GCV1, DAO1, CTRG_03703, MLS1, ICL1, CTRG_02387, FDH1, CTRG_05359, GCV3, CAT1, CTRG_04677